One subsystem of EMBL GEMs Rubrimonas cliftonensis DSM 15345, a genome-scale metabolic model of Rubrimonas cliftonensis DSM 15345: 15 reactions and 13 genes.
The model file names no subsystems; reactions are grouped by the subsystem or pathway that their identifiers have in BiGG, VMH, KEGG or MetaCyc, so a group may be only a fragment of its pathway.

- D-Arabinose 5-phosphate + H2O + Phosphoenolpyruvate => 3-Deoxy-D-manno-octulosonate 8-phosphate + Phosphate in the cytosol. 3-deoxy -D-manno-octulosonic -acid 8-phosphate synthase (EC 2.5.1.55), encoded by WP_093254262.1.
- H2O + 3-Deoxy-D-manno-octulosonate 8-phosphate => 3-Deoxy-D-manno-2-octulosonate + Phosphate in the cytosol. 3-deoxy-manno-octulosonate-8-phosphatase (EC 3.1.3.45), no gene assigned.
- CTP + 3-Deoxy-D-manno-2-octulosonate => CMP-3-deoxy-D-manno-octulosonate + Diphosphate in the cytosol. 3-deoxy-manno-octulosonate cytidylyltransferase (EC 2.7.7.38), encoded by WP_093253730.1.
- CMP-3-deoxy-D-manno-octulosonate + 2,3,2'3'-Tetrakis(beta-hydroxymyristoyl)-D-glucosaminyl-1,6-beta-D-glucosamine 1,4'-bisphosphate => CMP + H+ + KDO-lipid IV(A) in the cytosol. 3-deoxy-D-manno-octulosonic acid transferase (EC 2.4.99.12), encoded by WP_093250124.1.
- CMP-3-deoxy-D-manno-octulosonate + KDO-lipid IV(A) => CMP + H+ + KDO(2)-lipid IV(A) in the cytosol. 3-deoxy-D-manno-octulosonic acid transferase (EC 2.4.99.13), encoded by WP_093250124.1.
- Dodecanoyl-ACP (n-C12:0ACP) + KDO(2)-lipid IV(A) => Acyl carrier protein + KDO(2)-lipid IV(A) with laurate in the cytosol. Endotoxin Synthesis (lauroyl transferase) (EC 2.3.1.241), encoded by WP_093247853.1.
- (R)-3-Hydroxytetradecanoyl-[acyl-carrier protein] + UDP-N-acetyl-D-glucosamine <=> Acyl carrier protein + UDP-3-O-(3-hydroxytetradecanoyl)-N-acetylglucosamine in the cytosol. UDP-N-acetylglucosamine acyltransferase (EC 2.3.1.129), encoded by WP_093253164.1 or (WP_093251477.1 and WP_093253164.1).
- H2O + UDP-3-O-(3-hydroxytetradecanoyl)-N-acetylglucosamine => Acetate + UDP-3-O-(3-hydroxytetradecanoyl)-D-glucosamine in the cytosol. UDP-3-O-acetylglucosamine deacetylase (EC 3.5.1.108), encoded by WP_093247774.1.
- (R)-3-Hydroxytetradecanoyl-[acyl-carrier protein] + UDP-3-O-(3-hydroxytetradecanoyl)-D-glucosamine => Acyl carrier protein + H+ + UDP-2,3-bis(3-hydroxytetradecanoyl)glucosamine in the cytosol. UDP-3-O-(3-hydroxymyristoyl)glucosamine acyltransferase (EC 2.3.1.191), encoded by WP_093251679.1.
- 2,3-Bis(3-hydroxytetradecanoyl)-beta-D-glucosaminyl 1-phosphate + UDP-2,3-bis(3-hydroxytetradecanoyl)glucosamine => H+ + Lipid A Disaccharide + UDP in the cytosol. Lipid A disaccaride synthase (EC 2.4.1.182), encoded by WP_093253159.1.
- ATP + Lipid A Disaccharide => ADP + H+ + 2,3,2'3'-Tetrakis(beta-hydroxymyristoyl)-D-glucosaminyl-1,6-beta-D-glucosamine 1,4'-bisphosphate in the cytosol. Tetraacyldisaccharide 4'kinase (EC 2.7.1.130), encoded by WP_093250121.1.
- H2O + UDP-2,3-bis(3-hydroxytetradecanoyl)glucosamine => 2 H+ + 2,3-Bis(3-hydroxytetradecanoyl)-beta-D-glucosaminyl 1-phosphate + UMP in the cytosol. UDP-sugar hydrolase (EC 3.6.1.54), no gene assigned.
- KDO(2)-lipid IV(A) with laurate + Myristoyl-ACP (n-C14:0ACP) => Acyl carrier protein + KDO(2)-lipid (A) in the cytosol. Endotoxin Synthesis (myristoyl transferase) (EC 2.3.1.243), no gene assigned.
- ATP [cytosol] + H2O [cytosol] + KDO(2)-lipid (A) [cytosol] => ADP [cytosol] + H+ [cytosol] + Phosphate [cytosol] + KDO(2)-lipid (A) [periplasm]. Lipid A transport via ABC system (periplasm), encoded by WP_093247559.1 or WP_093253098.1 or WP_093253823.1.
- KDO(2)-lipid (A) [periplasm] => KDO(2)-lipid (A) [extracellular space]. Lipid A transport via vector (periplasm to extracellular), no gene assigned.

Subsystem: Lipopolysaccharide Biosynthesis / Recycling